# Glycosaminoglycan degradation - Penicillium oxalicum
KEGG pathway pou00531
Organism: Penicillium oxalicum (Eukaryotes > Fungi > Ascomycetes > Eurotiomycetes)
Derived from the reference map by orthology, which does not show that the pathway is active here.
Only part of this genome's gene assignments is listed here.
Class: Metabolism > Glycan biosynthesis and metabolism

## Reactions
(GlcA)2 (GlcNAc)2 (S)2 => (GlcA)2 (GlcNAc)1 (S)2. G13038 + H2O <=> G13039 + N-Acetyl-D-glucosamine (R07816, EC 3.2.1.50). Catalysed by alpha-N-acetylglucosaminidase: POX_g08544.
(Gal)1 (GlcNAc)2 (S)1 => (Gal)1 (GlcNAc)1 (S)1. G13074 + H2O <=> G01391 + N-Acetyl-D-glucosamine (R07809, EC 3.2.1.52). Catalysed by hexosaminidase: POX_h09834.
(Gal)1 (GlcNAc)2 (S)2 => (Gal)1 (GlcNAc)1 (S)1. G13073 + H2O <=> G01391 + N-Acetyl-D-glucosamine 6-sulfate (R07810, EC 3.2.1.52). Catalysed by hexosaminidase: POX_h09834.
(GlcA)1 (GlcNAc)2 <=> (GlcA)1 (GlcNAc)1. G00711 + H2O <=> G10008 + N-Acetyl-D-glucosamine (R10831, EC 3.2.1.52). Catalysed by beta-N-acetylhexosaminidase: POX_b03114, POX_c04407.
